Homologous recombination - Methanothermobacter wolfeii
KEGG pathway mwo03440
Organism: Methanothermobacter wolfeii (Prokaryotes > Archaea > Methanobacteriota > Methanothermobacter)
Projected from a reference pathway through KEGG orthologs, so not all of it need apply to this organism.
Class: Genetic Information Processing > Replication and repair

[Genes]
MWSIV6_1800: putative protein MJ0831 [K07462; EC 3.1.-.-]
recJ (MWSIV6_0578): Single-stranded-DNA-specific exonuclease RecJ [K07462; EC 3.1.-.-]
rpa (MWSIV6_1765): Replication factor A [K07466]
